# Inositol phosphate metabolism - Actinomyces urogenitalis
KEGG pathway auo00562
Organism: Actinomyces urogenitalis (Prokaryotes > Bacteria > Actinomycetota > Actinomyces)
Genes are placed on KEGG's reference pathway by orthology. The organism may not use every step.
Only part of this genome's gene assignments is listed here.
Class: Metabolism > Carbohydrate metabolism

Reactions
* 1D-myo-Inositol 3-phosphate => myo-Inositol. 1D-myo-Inositol 3-phosphate + H2O <=> myo-Inositol + Orthophosphate (R01187, EC 3.1.3.25). Catalysed by myo-inositol-1(or 4)-monophosphatase: R3I39_02985.
* Inositol 1-phosphate => myo-Inositol. Inositol 1-phosphate + H2O <=> myo-Inositol + Orthophosphate (R01185, EC 3.1.3.25). Catalysed by myo-inositol-1(or 4)-monophosphatase: R3I39_02985.
* myo-Inositol <=> 2,4,6/3,5-Pentahydroxycyclohexanone. myo-Inositol + NAD+ <=> 2,4,6/3,5-Pentahydroxycyclohexanone + NADH + H+ (R01183, EC 1.1.1.18). Catalysed by myo-inositol 2-dehydrogenase / D-chiro-inositol 1-dehydrogenase: R3I39_11150, iolG (R3I39_11215).
* 2,4,6/3,5-Pentahydroxycyclohexanone <=> 3D-3,5/4-Trihydroxycyclohexane-1,2-dione. 2,4,6/3,5-Pentahydroxycyclohexanone <=> 3D-3,5/4-Trihydroxycyclohexane-1,2-dione + H2O (R02782, EC 4.2.1.44). Catalysed by inosose dehydratase: iolE (R3I39_11130), R3I39_11155.
* 3D-3,5/4-Trihydroxycyclohexane-1,2-dione => 5-Deoxy-D-glucuronate. 3D-3,5/4-Trihydroxycyclohexane-1,2-dione + H2O <=> 5-Deoxy-D-glucuronate (R08603, EC 3.7.1.22). Catalysed by 3D-(3,5/4)-trihydroxycyclohexane-1,2-dione acylhydrolase (decyclizing): iolD (R3I39_11185).
* 5-Deoxy-D-glucuronate <=> 2-Deoxy-5-keto-D-gluconic acid (R08503, EC 5.3.1.30). Catalysed by 5-deoxy-glucuronate isomerase: iolB (R3I39_11190).
* 2-Deoxy-5-keto-D-gluconic acid => 2-Deoxy-5-keto-D-gluconic acid 6-phosphate. 2-Deoxy-5-keto-D-gluconic acid + ATP <=> 2-Deoxy-5-keto-D-gluconic acid 6-phosphate + ADP (R05661, EC 2.7.1.92). Catalysed by 5-dehydro-2-deoxygluconokinase: iolC (R3I39_11200).
* 3-Oxopropanoate => Acetyl-CoA. 3-Oxopropanoate + CoA + NAD+ <=> Acetyl-CoA + CO2 + NADH + H+ (R00705, EC 1.2.1.18, 1.2.1.27). Catalysed by malonate-semialdehyde dehydrogenase (acetylating) / methylmalonate-semialdehyde dehydrogenase: R3I39_11180.
* 3-Oxopropanoate => Acetyl-CoA. 3-Oxopropanoate + CoA + NADP+ <=> Acetyl-CoA + CO2 + NADPH + H+ (R00706, EC 1.2.1.18). Catalysed by malonate-semialdehyde dehydrogenase (acetylating) / methylmalonate-semialdehyde dehydrogenase: R3I39_11180.
* Glycerone phosphate => D-Glyceraldehyde 3-phosphate. D-Glyceraldehyde 3-phosphate <=> Glycerone phosphate (R01015, EC 5.3.1.1). Catalysed by triosephosphate isomerase (TIM): R3I39_00715, tpiA (R3I39_08195).
* 1D-myo-Inositol 3-phosphate => 1-Phosphatidyl-1D-myo-inositol 3-phosphate. 1D-myo-Inositol 3-phosphate + CDP-diacylglycerol <=> 1-Phosphatidyl-1D-myo-inositol 3-phosphate + CMP (R13328, EC 2.7.8.-). Catalysed by phosphatidylinositol phosphate synthase: R3I39_08850.
* myo-Inositol 4-phosphate => myo-Inositol. myo-Inositol 4-phosphate + H2O <=> myo-Inositol + Orthophosphate (R01186, EC 3.1.3.25). Catalysed by myo-inositol-1(or 4)-monophosphatase: R3I39_02985.
* 1D-chiro-Inositol <=> 1-Keto-D-chiro-inositol. 1D-chiro-Inositol + NAD+ <=> 1-Keto-D-chiro-inositol + NADH + H+ (R09951, EC 1.1.1.369). Catalysed by myo-inositol 2-dehydrogenase / D-chiro-inositol 1-dehydrogenase: R3I39_11150, iolG.
